Organism: Candidatus Nitrosacidicoccus tergens. Proteins placed by automatic annotation (unreviewed entries).

Member: 3-deoxy-8-phosphooctulonate synthase (EC 2.5.1.55). Genes: kdsA (NSCAC_0795, A0A7G1Q9X4)
  D-arabinose 5-phosphate + phosphoenolpyruvate + H2O = 3-deoxy-alpha-D-manno-2-octulosonate-8-phosphate + phosphate [RHEA:14053]

Pathway: lipopolysaccharide biosynthesis (bacterial outer membrane biogenesis) in Candidatus Nitrosacidicoccus tergens.
